Organism: Mus musculus (translated from human by orthology)
Evidence: text mining, prediction, high-throughput screens or automatic expansion of pathway diagrams; not curated as such by hand

Text-mined or predicted regulation:
- Transcription factors without a cited paper, each regulates transcription of [this gene product]: Ctcf [PAZAR, DoRothEA confidence D]; Hnf4a [HOCOMOCO, JASPAR, PAZAR, DoRothEA confidence C]

Target: Slc10a5
Identifier: Q5PT54
Protein name: Sodium/bile acid cotransporter 5